Pathway: Peroxisome - Segatella copri
KEGG pathway pcoi04146
Organism: Segatella copri (Prokaryotes > Bacteria > Bacteroidota > Segatella)
Projected from a reference pathway through KEGG orthologs, so not all of it need apply to this organism.
Only part of this genome's gene assignments is listed here.
Class: Cellular Processes > Transport and catabolism

Peroxisomes are essential organelles that play a key role in redox signalling and lipid homeostasis. They contribute to many crucial metabolic processes such as fatty acid oxidation, biosynthesis of ether lipids and free radical detoxification. The biogenesis of peroxisomes starts with the early peroxins PEX3, PEX16 and PEX19 and proceeds via several steps. The import of membrane proteins into peroxisomes needs PEX19 for recognition, targeting and insertion via docking at PEX3. Matrix proteins in the cytosol are recognized by peroxisomal targeting signals (PTS) and transported to the docking complex at the peroxisomal membrane. Peroxisomes' deficiencies lead to severe and often fatal inherited peroxisomal disorders (PD). PDs are usually classified in two groups. The first group is disorders of peroxisome biogenesis which include Zellweger syndrome, and the second group is single peroxisomal enzyme deficiencies.

## Genes
* LK433_03650: NADP-dependent isocitrate dehydrogenase [K00031; EC 1.1.1.42]
* nudC (LK433_09630): NAD+ diphosphatase [K03426; EC 3.6.1.22]
